Ubiquitin mediated proteolysis - Fusarium verticillioides
KEGG pathway fvr04120
Organism: Fusarium verticillioides (Eukaryotes > Fungi > Ascomycetes > Sordariomycetes)
The steps and any description are KEGG's general ones. This genome's genes are matched to them by orthology.
Class: Genetic Information Processing > Folding, sorting and degradation

Genes
* FVEG_01883: polyubiquitin [K08770]
* FVEG_07286: ubiquitin-60S ribosomal protein L40 [K02927]
* FVEG_11634: ubiquitin-40S ribosomal protein S27a [K02977]
* FVEG_06295: ubiquitin-activating enzyme E1 [K03178; EC 6.2.1.45]
* FVEG_06934: ubiquitin-like 1-activating enzyme E1
* FVEG_04660: ubiquitin-like 1-activating enzyme E1
* FVEG_00818: ubiquitin-activating enzyme E1
